A KEGG organism pathway
Organism: Electrophorus electricus (electric eel) (Eukaryotes > Animals > Fishes > Gymnotiformes)
Derived from the reference map by orthology, which does not show that the pathway is active here.

[Reaction sequence 1]
1. [Protein]-L-serine => (Xyl)1 (Ser)1. UDP-D-xylose + [Protein]-L-serine <=> UDP + G00154 (R05925, EC 2.4.2.26). Catalysed by protein xylosyltransferase: xylt2 (113575216), xylt1 (113591639).
2. (Xyl)1 (Ser)1 => (Gal)1 (Xyl)1 (Ser)1. UDP-D-galactose + G00154 <=> UDP + G00155 (R05926, EC 2.4.1.133). Catalysed by xylosylprotein 4-beta-galactosyltransferase: b4galt7 (113573384).
3. (Gal)1 (Xyl)1 (Ser)1 => (Gal)2 (Xyl)1 (Ser)1. UDP-D-galactose + G00155 <=> UDP + G00156 (R05927, EC 2.4.1.134). Catalysed by galactosylxylosylprotein 3-beta-galactosyltransferase: b3galt6 (113585544).
4. (Gal)2 (Xyl)1 (Ser)1 => (Gal)2 (GlcA)1 (Xyl)1 (Ser)1. UDP-D-glucuronate + G00156 <=> UDP + G00157 (R05928, EC 2.4.1.135). Catalysed by galactosylgalactosylxylosylprotein 3-beta-glucuronosyltransferase 3: b3gat3 (113579800).

[Reaction sequence 2]
1. (Gal)2 (GlcA)1 (Xyl)1 (Ser)1 => (Gal)2 (GalNAc)1 (GlcA)1 (Xyl)1 (Ser)1. UDP-N-acetyl-D-galactosamine + G00157 <=> UDP + G00158 (R05929, EC 2.4.1.174). Catalysed by chondroitin sulfate N-acetylgalactosaminyltransferase 1/2: csgalnact2 (113585223), csgalnact1a (113590383).
2. (Gal)2 (GalNAc)1 (GlcA)1 (Xyl)1 (Ser)1 => (Gal)2 (GalNAc)1 (GlcA)2 (Xyl)1 (Ser)1. UDP-D-glucuronate + G00158 <=> UDP + G00159 (R05931, EC 2.4.1.226). Catalysed by chondroitin polymerizing factor: chpfb (113574001); chondroitin polymerizing factor 2: chpf2 (113583200); chondroitin sulfate synthase: chsy1 (113573950), chsy3 (113581186).
3. (Gal)2 (GalNAc)1 (GlcA)2 (Xyl)1 (Ser)1 => (Gal)2 (GalNAc)2 (GlcA)2 (Xyl)1 (Ser)1. UDP-N-acetyl-D-galactosamine + G00159 <=> UDP + G00160 (R05932, EC 2.4.1.175). Catalysed by chondroitin polymerizing factor: chpfb; chondroitin sulfate synthase: chsy1, chsy3.

[Further reactions]
* Chondroitin <=> Dermatan (R04104, EC 5.1.3.19). Catalysed by chondroitin-glucuronate 5-epimerase: dsela (113571973), dselb (113582402), dse (113590559).

[Other genes on the map]
* chst13 (113572303): carbohydrate sulfotransferase 11-like [K01017; EC 2.8.2.5]
* chst11 (113584401): carbohydrate sulfotransferase 11 isoform X1 [K01017; EC 2.8.2.5]
* chst3a (113580954): carbohydrate sulfotransferase 3-like [K01020; EC 2.8.2.17]
* chst3b (113588408): carbohydrate sulfotransferase 3-like isoform X1 [K01020; EC 2.8.2.17]
* 113578154: dermatan/chondrotin sulfate uronyl 2-O-sulfotransferase UST [K03193; EC 2.8.2.-]
* usta (113580763): dermatan/chondrotin sulfate uronyl 2-O-sulfotransferase UST [K03193; EC 2.8.2.-]
* chst12a (113576042): carbohydrate sulfotransferase 12 isoform X1 [K04742; EC 2.8.2.5]
* 113587406: carbohydrate sulfotransferase 12-like [K04742; EC 2.8.2.5]
* chst7 (113574578): carbohydrate sulfotransferase 7 [K04743; EC 2.8.2.17]
* 113581554: carbohydrate sulfotransferase 11-like [K07779; EC 2.8.2.5]
* chst14 (113586374): carbohydrate sulfotransferase 14 [K08105; EC 2.8.2.35]
* chst15b (113581575): carbohydrate sulfotransferase 15 isoform X1 [K08106; EC 2.8.2.33]
* chst15a (113591890): carbohydrate sulfotransferase 15-like isoform X1 [K08106; EC 2.8.2.33]

This pathway is Glycosaminoglycan biosynthesis - chondroitin sulfate / dermatan sulfate - Electrophorus electricus (electric eel).
KEGG pathway eee00532
Class: Metabolism > Glycan biosynthesis and metabolism

[Modules complete in this genome]
* Glycosaminoglycan biosynthesis, linkage tetrasaccharide (M00057)
* Glycosaminoglycan biosynthesis, chondroitin sulfate backbone (M00058)
